Selenocysteinyl-tRNA(Sec) biosynthesis in Puccinia coronata f. sp. avenae

Class: Aminoacyl-tRNA biosynthesis. Proteins placed by automatic annotation (unreviewed entries).

Other members. Genes: PCANC_08533 (A0A2N5SX29)
